One subsystem of KBase model GCF_000195975.1, a genome-scale metabolic model of Parasynechococcus marenigrum WH 8102: 3 reactions and 3 genes.
The model file names no subsystems; reactions are grouped by the subsystem or pathway that their identifiers have in BiGG, VMH, KEGG or MetaCyc, so a group may be only a fragment of its pathway.

- ATP + L-Alanine + UDP-MurNAc → ADP + Phosphate + H+ + UDP-N-acetylmuramoyl-L-alanine in the cytosol. UDP-N-acetylmuramate:L-alanine ligase (ADP-forming) (EC 6.3.2.8), encoded by TX72_RS00135. KEGG R03193.
- ATP + D-Glutamate + UDP-N-acetylmuramoyl-L-alanine → ADP + Phosphate + H+ + UDP-N-acetylmuramoyl-L-alanyl-D-glutamate in the cytosol. UDP-N-acetylmuramoyl-L-alanine:D-glutamate ligase(ADP-forming) (EC 6.3.2.9), encoded by TX72_RS02565. KEGG R02783.
- L-Glutamate ⇌ D-Glutamate in the cytosol. glutamate racemase (EC 5.1.1.3), encoded by TX72_RS05035. KEGG R00260.

Subsystem: D-Glutamine and D-glutamate metabolism